One subsystem of AGORA2 Clostridium sticklandii DSM 519, a genome-scale metabolic model of Clostridium sticklandii DSM 519, version 2.01: 13 reactions and 13 genes.

reaction | equation | compartment | EC | gene rule | PMID
3,4-Dihydroxy-2-butanone-4-phosphate synthase | D-ribulose 5-phosphate(2-) → 3,4-dihydroxy-2-butanone 4-phosphate + Formate + H+ | cytosol | 4.1.99.12 | 499177.3.409_6.peg | -
riboflavin synthase | 4-(1-D-Ribitylamino)-5-aminouracil + 3,4-dihydroxy-2-butanone 4-phosphate → 6,7-Dimethyl-8-(1-D-ribityl)lumazine + 2 H2O + phosphate | cytosol | 2.5.1.9 | 499177.3.410_8.peg | -
riboflavin synthase | 2 6,7-Dimethyl-8-(1-D-ribityl)lumazine → 4-(1-D-Ribitylamino)-5-aminouracil + Riboflavin | cytosol | 2.5.1.9 | 499177.3.408_10.peg | -
Riboflavin Kinase | ATP + Riboflavin → ADP + FMN + H+ | cytosol | 2.7.1.26 | 499177.3.1674_19_17.peg | -
FMN Adenylyltransferase | ATP + FMN + H+ → FAD + Diphosphate | cytosol | 2.7.7.2 | 499177.3.1674_19_17.peg | -
Ferroxidase | 4 Fe2+ + 4 H+ + O2 → 4 Fe3+ + 2 H2O | cytosol | 1.16.3.1 | g.1828.peg.323 | -
GTP cyclohydrolase II | GTP + 3 H2O → 2,5-Diamino-6-hydroxy-4-(5-phosphoribosylamino)-pyrimidine + Formate + 2 H+ + Diphosphate | cytosol | 3.5.4.25 | 499177.3.409_6.peg | -
diaminohydroxyphosphoribosylaminopyrimidine deaminase | 2,5-Diamino-6-hydroxy-4-(5-phosphoribosylamino)-pyrimidine + H2O + H+ → 5-Amino-6-(5-phosphoribosylamino)uracil + Ammonium | cytosol | 3.5.4.26 | (g.1828.peg.1232 and g.1828.peg.1232) or g.1828.peg.2494 | -
5-amino-6-(5-phosphoribosylamino)uracil reductase | 5-Amino-6-(5-phosphoribosylamino)uracil + H+ + NADPH → 5-Amino-6-(5-phosphoribitylamino)uracil + NADP+ | cytosol | 1.1.1.193 | 499177.3.407_2_5.peg | -
GTP cyclohydrolase II (25drapp) | GTP + 3 H2O → 2,5-Diamino-6-(ribosylamino)-4-(3H)-pyrimidinone 5-phosphate + Formate + 2 H+ + Diphosphate | cytosol | 3.5.4.25 | 499177.3.peg.409 | -
diaminohydroxyphosphoribosylaminopryrimidine deaminase (25drapp) | 2,5-Diamino-6-(ribosylamino)-4-(3H)-pyrimidinone 5-phosphate + H2O + H+ → 5-Amino-6-(5-phosphoribosylamino)uracil + Ammonium | cytosol | 3.5.4.26 | 499177.3.407_2_5.peg | -
GTP diphosphokinase | ATP + GTP → AMP + Guanosine 3-diphosphate 5-triphosphate + H+ | cytosol | 2.7.6.5 | g.1828.peg.134 or (g.1828.peg.2259 or g.1828.peg.2017) | -
5-Nucleotidase (dTMP) | H2O + NMN → phosphate + N-Ribosylnicotinamide | cytosol | 3.1.3.35, 3.1.3.5, 3.1.3.89 | g.1828.peg.1552 | -

Subsystem: Vitamin B2 metabolism